Protoheme biosynthesis in Arthrobacter cheniae

Class: Porphyrin-containing compound metabolism. Proteins placed by automatic annotation (unreviewed entries).

Member: coproporphyrinogen III oxidase (coproporphyrin-forming) (EC 1.3.3.15). Genes: hemG (D6T63_12470, A0A3A5M4R1)
  coproporphyrinogen III + 3 O2 = coproporphyrin III + 3 H2O2 [RHEA:43436]
Member: coproporphyrin ferrochelatase (EC 4.99.1.9). Genes: cpfC (D6T63_12460, A0A3A5M0A0)
  Fe-coproporphyrin III + 2 H(+) = coproporphyrin III + Fe(2+) [RHEA:49572]
